Thiamine diphosphate biosynthesis in Saccharopolyspora hirsuta

Class: Cofactor biosynthesis. Proteins placed by automatic annotation (unreviewed entries).

Sub-pathway: 4-amino-2-methyl-5-diphosphomethylpyrimidine from 5-amino-1-(5-phospho-D-ribosyl)imidazole
Step 2 of 3: hydroxymethylpyrimidine kinase (EC 2.7.1.49); phosphooxymethylpyrimidine kinase (EC 2.7.4.7). Genes: thiD (F1721_27765, A0A5M7BH37), thiD (F1721_24665, A0A5M7BN01)
  4-amino-5-hydroxymethyl-2-methylpyrimidine + ATP = 4-amino-2-methyl-5-(phosphooxymethyl)pyrimidine + ADP + H(+) [RHEA:23096]
  4-amino-2-methyl-5-(phosphooxymethyl)pyrimidine + ATP = 4-amino-2-methyl-5-(diphosphooxymethyl)pyrimidine + ADP [RHEA:19893]

Sub-pathway: thiamine phosphate from 4-amino-2-methyl-5-diphosphomethylpyrimidine and 4-methyl-5-(2-phosphoethyl)-thiazole
Step 1 of 1: thiamine phosphate synthase (EC 2.5.1.3). Genes: thiE (F1721_24690, A0A5M7BIM8)
  2-[(2R,5Z)-2-carboxy-4-methylthiazol-5(2H)-ylidene]ethyl phosphate + 4-amino-2-methyl-5-(diphosphooxymethyl)pyrimidine + 2 H(+) = thiamine phosphate + CO2 + diphosphate [RHEA:47844]
  4-methyl-5-(2-phosphooxyethyl)-thiazole + 4-amino-2-methyl-5-(diphosphooxymethyl)pyrimidine + H(+) = thiamine phosphate + diphosphate [RHEA:22328]
  2-(2-carboxy-4-methylthiazol-5-yl)ethyl phosphate + 4-amino-2-methyl-5-(diphosphooxymethyl)pyrimidine + 2 H(+) = thiamine phosphate + CO2 + diphosphate [RHEA:47848]

Sub-pathway: thiamine diphosphate from thiamine phosphate
Step 1 of 1: thiamine-phosphate kinase (EC 2.7.4.16). Genes: thiL (F1721_16635, A0A5M7C2F3)
  thiamine phosphate + ATP = thiamine diphosphate + ADP [RHEA:15913]

Not placed at a step:
Member: glycine oxidase (EC 1.4.3.19). Genes: thiO (F1721_24685, A0A5M7BL69)
  glycine + O2 + H2O = glyoxylate + H2O2 + NH4(+) [RHEA:11532]
Member: phosphomethylpyrimidine synthase (EC 4.1.99.17). Genes: thiC (F1721_24660, A0A5M7BJ74)
  5-amino-1-(5-phospho-beta-D-ribosyl)imidazole + S-adenosyl-L-methionine = 4-amino-2-methyl-5-(phosphooxymethyl)pyrimidine + CO + 5'-deoxyadenosine + formate + L-methionine + 3 H(+) [RHEA:24840]
Member: thiazole synthase (EC 2.8.1.10). Genes: thiG (F1721_24675, A0A5M7BKS1)
  [ThiS sulfur-carrier protein]-C-terminal-Gly-aminoethanethioate + 2-iminoacetate + 1-deoxy-D-xylulose 5-phosphate = [ThiS sulfur-carrier protein]-C-terminal Gly-Gly + 2-[(2R,5Z)-2-carboxy-4-methylthiazol-5(2H)-ylidene]ethyl phosphate + 2 H2O + H(+) [RHEA:26297]
Member: aminopyrimidine aminohydrolase (EC 3.5.99.2). Genes: F1721_25860 (A0A5M7BHS1), tenA (F1721_27760, A0A5M7BNT4)
  4-amino-5-aminomethyl-2-methylpyrimidine + H2O = 4-amino-5-hydroxymethyl-2-methylpyrimidine + NH4(+) [RHEA:31799]
  thiamine + H2O = 5-(2-hydroxyethyl)-4-methylthiazole + 4-amino-5-hydroxymethyl-2-methylpyrimidine + H(+) [RHEA:17509]
